A KEGG organism pathway
Organism: Pseudolabrys taiwanensis (Prokaryotes > Bacteria > Alphaproteobacteria > Pseudolabrys)
The steps and any description are KEGG's general ones. This genome's genes are matched to them by orthology.

Reactions
- 2-Bromomaleylacetate => 2-Maleylacetate. 2-Bromomaleylacetate + NADH + H+ <=> 2-Maleylacetate + NAD+ + Bromide (R07781, EC 1.3.1.32). Catalysed by maleylacetate reductase: DW352_10800.
- Bromoxynil => 3,5-Dibromo-4-hydroxybenzamide. Bromoxynil + H2O <=> 3,5-Dibromo-4-hydroxybenzamide (R07780, EC 4.2.1.84). Catalysed by nitrile hydratase subunit alpha: nthA (DW352_22815); nitrile hydratase subunit beta: nthB (DW352_22810).
- 3-Fluorocatechol => 2-Fluoro-cis,cis-muconate. 3-Fluorocatechol + Oxygen <=> 2-Fluoro-cis,cis-muconate (R08114, EC 1.13.11.1). Catalysed by catechol 1,2-dioxygenase: DW352_23660.
- 4-Fluorocatechol => 3-Fluoro-cis,cis-muconate. 4-Fluorocatechol + Oxygen <=> 3-Fluoro-cis,cis-muconate (R08115, EC 1.13.11.1). Catalysed by catechol 1,2-dioxygenase: DW352_23660.
- 3-Fluoro-cis,cis-muconate <=> 4-Fluoromuconolactone (R08116, EC 5.5.1.1). Catalysed by muconate cycloisomerase: DW352_15230.

The pathway described above: Fluorobenzoate degradation - Pseudolabrys taiwanensis
KEGG pathway ptaw00364
Class: Metabolism > Xenobiotics biodegradation and metabolism
